L-histidine biosynthesis in Octadecabacter temperatus

Class: Amino-acid biosynthesis. Proteins placed by automatic annotation (unreviewed entries).

Sub-pathway: L-histidine from 5-phospho-alpha-D-ribose 1-diphosphate
Step 1 of 9: ATP phosphoribosyltransferase (EC 2.4.2.17). Genes: hisG (OSB_05550, A0A0K0Y2F1)
  1-(5-phospho-beta-D-ribosyl)-ATP + diphosphate = 5-phospho-alpha-D-ribose 1-diphosphate + ATP [RHEA:18473]
Step 2 of 9: phosphoribosyl-ATP diphosphatase (EC 3.6.1.31). Genes: hisE (OSB_10660, A0A0K0Y3R7)
  1-(5-phospho-beta-D-ribosyl)-ATP + H2O = 1-(5-phospho-beta-D-ribosyl)-5'-AMP + diphosphate + H(+) [RHEA:22828]
Step 3 of 9: phosphoribosyl-AMP cyclohydrolase (EC 3.5.4.19); phosphoribosyl-ATP diphosphatase (EC 3.6.1.31). Genes: hisI (OSB_15290, A0A0K0Y559)
  1-(5-phospho-beta-D-ribosyl)-5'-AMP + H2O = 1-(5-phospho-beta-D-ribosyl)-5-[(5-phospho-beta-D-ribosylamino)methylideneamino]imidazole-4-carboxamide [RHEA:20049]
  1-(5-phospho-beta-D-ribosyl)-ATP + H2O = 1-(5-phospho-beta-D-ribosyl)-5'-AMP + diphosphate + H(+) [RHEA:22828]
Step 4 of 9: 1-(5-phosphoribosyl)-5-[(5-phosphoribosylamino)methylideneamino]imidazole-4-carboxamide isomerase (EC 5.3.1.16). Genes: hisA (OSB_10690, A0A0K0Y401)
  1-(5-phospho-beta-D-ribosyl)-5-[(5-phospho-beta-D-ribosylamino)methylideneamino]imidazole-4-carboxamide = 5-[(5-phospho-1-deoxy-D-ribulos-1-ylimino)methylamino]-1-(5-phospho-beta-D-ribosyl)imidazole-4-carboxamide [RHEA:15469]
Step 5 of 9: imidazole glycerol-phosphate synthase (EC 4.3.2.10). Genes: hisF (OSB_10670, A0A0K0Y3V7)
  5-[(5-phospho-1-deoxy-D-ribulos-1-ylimino)methylamino]-1-(5-phospho-beta-D-ribosyl)imidazole-4-carboxamide + L-glutamine = D-erythro-1-(imidazol-4-yl)glycerol 3-phosphate + 5-amino-1-(5-phospho-beta-D-ribosyl)imidazole-4-carboxamide + L-glutamate + H(+) [RHEA:24793]
Step 5 of 9: imidazole glycerol-phosphate synthase (EC 4.3.2.10); glutaminase (EC 3.5.1.2). Genes: hisH1 (OSB_10710, A0A0K0Y3S2)
  5-[(5-phospho-1-deoxy-D-ribulos-1-ylimino)methylamino]-1-(5-phospho-beta-D-ribosyl)imidazole-4-carboxamide + L-glutamine = D-erythro-1-(imidazol-4-yl)glycerol 3-phosphate + 5-amino-1-(5-phospho-beta-D-ribosyl)imidazole-4-carboxamide + L-glutamate + H(+) [RHEA:24793]
  L-glutamine + H2O = L-glutamate + NH4(+) [RHEA:15889]
Step 6 of 9: imidazoleglycerol-phosphate dehydratase (EC 4.2.1.19). Genes: hisB (OSB_10720, A0A0K0Y3W0)
  D-erythro-1-(imidazol-4-yl)glycerol 3-phosphate = 3-(imidazol-4-yl)-2-oxopropyl phosphate + H2O [RHEA:11040]
Step 7 of 9: histidinol-phosphate transaminase (EC 2.6.1.9). Genes: hisC2 (OSB_06190, A0A0K0Y2N1)
  L-histidinol phosphate + 2-oxoglutarate = 3-(imidazol-4-yl)-2-oxopropyl phosphate + L-glutamate [RHEA:23744]
Step 9 of 9: histidinol dehydrogenase (EC 1.1.1.23). Genes: hisD (OSB_03850, A0A0K0Y1Y9)
  L-histidinol + 2 NAD(+) + H2O = L-histidine + 2 NADH + 3 H(+) [RHEA:20641]
